Pathway: Ribosome - Propioniciclava sp. MC1595
KEGG pathway brt03010
Organism: Propioniciclava sp. MC1595 (Prokaryotes > Bacteria > Actinomycetota > Propioniciclava)
Derived from the reference map by orthology, which does not show that the pathway is active here.
Class: Genetic Information Processing > Translation

## Genes
  J4N02_09705: 16S ribosomal RNA [K01977]
  J4N02_12350: 16S ribosomal RNA [K01977]
  J4N02_09700: 23S ribosomal RNA [K01980]
  J4N02_12345: 23S ribosomal RNA [K01980]
  rrf (J4N02_09695): 5S ribosomal RNA [K01985]
  rrf (J4N02_12340): 5S ribosomal RNA [K01985]
  rpsA (J4N02_05725): 30S ribosomal protein S1 [K02945]
  rpsB (J4N02_10350): 30S ribosomal protein S2 [K02967]
  rpsC (J4N02_12175): 30S ribosomal protein S3 [K02982]
  rpsD (J4N02_12035): 30S ribosomal protein S4 [K02986]
  rpsE (J4N02_12120): 30S ribosomal protein S5 [K02988]
  rpsF (J4N02_01410): 30S ribosomal protein S6 [K02990]
  rpsG (J4N02_12305): 30S ribosomal protein S7 [K02992]
  rpsH (J4N02_12135): 30S ribosomal protein S8 [K02994]
  rpsI (J4N02_11965): 30S ribosomal protein S9 [K02996]
  rpsJ (J4N02_12210): 30S ribosomal protein S10 [K02946]
  rpsK (J4N02_12040): 30S ribosomal protein S11 [K02948]
  J4N02_12310: 30S ribosomal protein S12 [K02950]
  rpsM (J4N02_12045): 30S ribosomal protein S13 [K02952]
  J4N02_12140: type Z 30S ribosomal protein S14 [K02954]
  rpsO (J4N02_10190): 30S ribosomal protein S15 [K02956]
  rpsP (J4N02_10035): 30S ribosomal protein S16 [K02959]
  rpsQ (J4N02_12160): 30S ribosomal protein S17 [K02961]
  J4N02_01420: 30S ribosomal protein S18 [K02963]
  rpsS (J4N02_12185): 30S ribosomal protein S19 [K02965]
  rpsT (J4N02_06430): 30S ribosomal protein S20 [K02968]
  rplA (J4N02_12355): 50S ribosomal protein L1 [K02863]
  rplB (J4N02_12190): 50S ribosomal protein L2 [K02886]
  rplC (J4N02_12205): 50S ribosomal protein L3 [K02906]
  rplD (J4N02_12200): 50S ribosomal protein L4 [K02926]
  rplE (J4N02_12145): 50S ribosomal protein L5 [K02931]
  rplF (J4N02_12130): 50S ribosomal protein L6 [K02933]
  rplI (J4N02_01425): 50S ribosomal protein L9 [K02939]
  rplJ (J4N02_12335): 50S ribosomal protein L10 [K02864]
  rplK (J4N02_12360): 50S ribosomal protein L11 [K02867]
  rplL (J4N02_12330): 50S ribosomal protein L7/L12 [K02935]
  rplM (J4N02_11970): 50S ribosomal protein L13 [K02871]
  rplN (J4N02_12155): 50S ribosomal protein L14 [K02874]
  rplO (J4N02_12110): 50S ribosomal protein L15 [K02876]
  rplP (J4N02_12170): 50S ribosomal protein L16 [K02878]
  rplQ (J4N02_12025): 50S ribosomal protein L17 [K02879]
  rplR (J4N02_12125): 50S ribosomal protein L18 [K02881]
  rplS (J4N02_09980): 50S ribosomal protein L19 [K02884]
  rplT (J4N02_09785): 50S ribosomal protein L20 [K02887]
  rplU (J4N02_06260): 50S ribosomal protein L21 [K02888]
  rplV (J4N02_12180): 50S ribosomal protein L22 [K02890]
  rplW (J4N02_12195): 50S ribosomal protein L23 [K02892]
  rplX (J4N02_12150): 50S ribosomal protein L24 [K02895]
  J4N02_13060: 50S ribosomal protein L25/general stress protein Ctc [K02897]
  rpmA (J4N02_06265): 50S ribosomal protein L27 [K02899]
  J4N02_10125: 50S ribosomal protein L28 [K02902]
  rpmC (J4N02_12165): 50S ribosomal protein L29 [K02904]
  rpmD (J4N02_12115): 50S ribosomal protein L30 [K02907]
  rpmE (J4N02_09170): 50S ribosomal protein L31 [K02909]
  rpmF (J4N02_10085): 50S ribosomal protein L32 [K02911]
  rpmG (J4N02_12400): 50S ribosomal protein L33 [K02913]
  rpmH (J4N02_16625): 50S ribosomal protein L34 [K02914]
  rpmI (J4N02_09790): 50S ribosomal protein L35 [K02916]
  rpmJ (J4N02_12050): 50S ribosomal protein L36 [K02919]
